MapMan bin: Chromatin organisation > chromatin structure > DNA bending
Species: Triticum turgidum
Database: MapMan bin assignment (PLAZA 5.0)
Identifier: 12.1.3
Parent bin: Chromatin organisation > chromatin structure
Child terms with annotated genes: Chromatin organisation > chromatin structure > DNA bending > architectural protein (HMG-B) (13)

Chromatin organisation > chromatin structure > DNA bending > architectural protein (HMG-B) (13):
TRITD2Av1G238670, TRITD2Av1G254230, TRITD2Bv1G200250, TRITD2Bv1G216960, TRITD3Av1G162950, TRITD5Av1G191670, TRITD5Bv1G184140, TRITD6Av1G093140, TRITD6Av1G161690, TRITD6Bv1G094010, TRITD6Bv1G147700, TRITD7Av1G276310, TRITD7Bv1G131810
